Base excision repair - Pseudomonas sessilinigenes
KEGG pathway psep03410
Organism: Pseudomonas sessilinigenes (Prokaryotes > Bacteria > other Gammaproteobacteria > Pseudomonas)
Projected from a reference pathway through KEGG orthologs, so not all of it need apply to this organism.
Class: Genetic Information Processing > Replication and repair

Base excision repair (BER) is the predominant DNA damage repair pathway for the processing of small base lesions, derived from oxidation and alkylation damages. BER is normally defined as DNA repair initiated by lesion-specific DNA glycosylases and completed by either of the two sub-pathways: short-patch BER where only one nucleotide is replaced and long-patch BER where 2-13 nucleotides are replaced. Each sub-pathway of BER relies on the formation of protein complexes that assemble at the site of the DNA lesion and facilitate repair in a coordinated fashion. This process of complex formation appears to provide an increase in specificity and efficiency to the BER pathway, thereby facilitating the maintenance of genome integrity by preventing the accumulation of highly toxic repair intermediates.

## Genes
  C4K39_4776: Endonuclease III [K10773; EC 3.2.2.-, 4.2.99.18]
  C4K39_1473: Uracil-DNA glycosylase, family 1 [K03648; EC 3.2.2.27]
  C4K39_0369: A/G-specific adenine glycosylase [K03575; EC 3.2.2.31]
  C4K39_4192: putative methypurine-DNA glycosylase [K03652; EC 3.2.2.21]
  C4K39_3794: Formamidopyrimidine-DNA glycosylase [K10563; EC 3.2.2.23, 4.2.99.18]
  C4K39_2668: DNA-3-methyladenine glycosylase II [K01247; EC 3.2.2.21]
  C4K39_3246: Methylphosphotriester-DNA--protein-cysteine S-methyltransferase [K13529; EC 3.2.2.21]
  C4K39_0017: DNA-3-methyladenine glycosylase [K01246; EC 3.2.2.20]
  C4K39_3605: Exodeoxyribonuclease III [K01142; EC 3.1.11.2]
  C4K39_5878: Exodeoxyribonuclease III [K01142; EC 3.1.11.2]
  C4K39_0087: DNA polymerase I [K02335; EC 2.7.7.7]
  C4K39_1122: Single-stranded-DNA-specific exonuclease RecJ [K07462; EC 3.1.-.-]
  C4K39_1994: DNA ligase (NAD(+)) [K01972; EC 6.5.1.2]
  C4K39_3877: DNA ligase (NAD(+)) [K01972; EC 6.5.1.2]
